EMBL GEMs Tepidicaulis marinus MA2: genome-scale metabolic model of Tepidicaulis marinus MA2
Built automatically with CarveMe from the RefSeq genome (Machado et al. 2018, PMID 30192979).

The model has 1508 reactions, 1118 metabolites and 669 genes. Metabolites by compartment: cytosol 787, periplasm 177, extracellular space 154.
The model file names no subsystems; reactions are grouped by the subsystem or pathway that their identifiers have in BiGG, VMH, KEGG or MetaCyc, so a group may be only a fragment of its pathway.

Subsystems (reactions, genes):
- Exchange and demand reactions: 158, 0
- Cofactor and Prosthetic Group Biosynthesis: 134, 114
- Cell Envelope Biosynthesis: 116, 43
- Transport, Inner Membrane: 106, 24
- Glycerophospholipid metabolism: 106, 23
- Transport, Outer Membrane Porin: 78, 3
- Alternate Carbon Metabolism: 69, 56
- Nucleotide Salvage Pathway: 60, 41
- Membrane Lipid Metabolism: 58, 44
- Transport: 41, 37
- Transport, extracellular: 31, 17
- Inorganic Ion Transport and Metabolism: 31, 20
- Arginine and proline metabolism: 30, 30
- Murein Recycling: 26, 17
- PHAs Metabolism: 24, 5
- Transport, Outer Membrane: 22, 6
- Purine and Pyrimidine Biosynthesis: 21, 21
- Tyrosine, Tryptophan, and Phenylalanine Metabolism: 20, 25
- Reactions with no subsystem: 19, 13
- Lipopolysaccharide Biosynthesis / Recycling: 17, 14
- Glycolysis / Gluconeogenesis: 16, 17
- Valine, leucine, and isoleucine metabolism: 14, 11
- Methionine Metabolism: 14, 10
- Murein Biosynthesis: 13, 7
- Threonine and Lysine Metabolism: 13, 15
- Histidine metabolism: 12, 13
- Oxidative Phosphorylation: 12, 13
- Aromatic Compounds Degradation, B Ketoadipate pathway: 11, 3
- Nitrogen metabolism: 11, 11
- Citric Acid Cycle: 10, 11
- Cysteine Metabolism: 10, 20
- Folate Metabolism: 10, 5
- Glycine and Serine Metabolism: 8, 7
- 4 hydroxyphenylacetate catabolism: 7, 2
- Amino Acid Metabolism: 7, 4
- Pyruvate metabolism: 7, 9
- Amino acids and related molecules: 7, 6
- Pentose phosphate pathway: 7, 5
- Vitamins and Cofactor Biosynthesis: 6, 4
- Alanine and Aspartate Metabolism: 6, 10
- Lysine metabolism: 6, 6
- Aromatic Compound degradation: 6, 2
- Anaplerotic Reactions: 6, 7
- Lipids: 5, 3
- Polyprenyl Metabolism: 5, 2
- Carbohydrates and related molecules: 5, 3
- Glutamate metabolism: 5, 6
- Nucleotides and nucleic acids: 4, 4
- Methylglyoxal Metabolism: 4, 4
- Central Metabolism: 4, 5
- Fatty Acid Degradation: 3, 4
- Butanoate metabolism: 3, 2
- TCA cycle: 3, 3
- Valine, leucine and isoleucine degradation: 3, 3
- Fatty acid activation: 3, 1
- Fructose and mannose metabolism: 3, 4
- Glycine, serine, alanine, and threonine metabolism: 3, 3
- Nucleotide Metabolism: 2, 2
- Nucleotides: 2, 3
- Glycine, serine and threonine metabolism: 2, 0
- Other Amino Acid Metabolism: 2, 2
- Purine metabolism: 2, 0
- Riboflavin metabolism: 2, 2
- Galactose metabolism: 2, 0
- Glyoxylate Metabolism: 2, 2
- Glutathione metabolism: 2, 2
- Pyrimidine metabolism: 2, 2
- Membrane bioenergetics: 2, 1
- NAD Metabolism: 2, 1
- Biomass and maintenance functions: 2, 2
- Fatty Acid Metabolism: 2, 0
- Respiration: 2, 2
- Benzoate degradation: 1, 2
- Aminosugars metabolism: 1, 0
- Propanoate metabolism: 1, 2
- Coenzymes and prosthetic groups: 1, 1
- Purine metabolism (De novo): 1, 2
- IMP Biosynthesis: 1, 2
- Stickland Reaction: 1, 1
- Glycerolipid metabolism: 1, 1
- Redox Metabolism: 1, 1
- Other function: 1, 1
- Alternate Carbon and Nitrogen source, Amines and Polyamines Metabolism: 1, 1
- Energy Metabolism: 1, 0
- Photosynthesis: 1, 0
- Glycolysis: 1, 0
- Membrane Metabolism: 1, 0
- Tyrosine metabolism: 1, 1
- Terpenoid backbone biosynthesis: 1, 0
- Channel-type facilitator: 1, 3
- Anaplerotic Pathway: 1, 0
- Starch and sucrose metabolism: 1, 1
- Inositol phosphate metabolism: 1, 0
- 1 2 Propanediol Catabolism: 1, 1
- Inositol Metabolism: 1, 1
- Other: 1, 0
- Nitrite metabolism: 1, 1
- Folate biosynthesis: 1, 1
- Aromatic Acid Breakdown: 1, 1
- Putative Transporters: 1, 1
- Vitamin B6 metabolism: 1, 1
- Alternate Carbon source: 1, 0
- Secondary transporters: 1, 1
- Glyoxylate and dicarboxylate metabolism: 1, 0
- Oxidoreduction of electron transfer metabolites: 1, 1
- SUC transport: 1, 0
- Sulfur metabolism: 1, 2
- Cofactor and Prosthetic Group Metabolism: 1, 3
- Tryptophan metabolism: 1, 1
- Aminosugar metabolism: 1, 1
- UREA CYCLE: 1, 0

Biomass reaction Biomass reaction: 0.000215957 10-Formyltetrahydrofolate + 0.497466 L-Alanine + 0.000215957 S-Adenosyl-L-methionine + 0.286451 L-Arginine + 0.233442 L-Asparagine + 0.233442 L-Aspartate + 52.4155 ATP + 0.00504062 Calcium + 0.00504062 Chloride + 0.000557809 Coenzyme A + 9.68419e-05 Co2+ + 0.129292 CTP + 0.000686609 Cu2+ + 0.0886878 L-Cysteine + 0.0253397 DATP + 0.0261638 DCTP + 0.0261638 DGTP + 0.0253397 DTTP + 0.000215957 Flavin adenine dinucleotide oxidized + 0.00650293 Fe2+ + 0.00756142 Fe3+ + 0.254849 L-Glutamine + 0.254849 L-Glutamate + 0.59329 Glycine + 0.208303 GTP + 47.0666 H2O + 0.0917461 L-Histidine + 0.281354 L-Isoleucine + 0.189029 Potassium + 0.436303 L-Leucine + 0.332324 L-Lysine + 0.148832 L-Methionine + 0.00840103 Magnesium + 0.000215957 5,10-Methylenetetrahydrofolate + 0.000669178 Mn2+ + 9.68419e-05 Menaquinol 8 + 0.00177318 Nicotinamide adenine dinucleotide + 0.000432883 Nicotinamide adenine dinucleotide phosphate + 0.179414 L-Phenylalanine + 0.214074 L-Proline + 0.000215957 Pyridoxal 5'-phosphate + 0.000215957 Riboflavin + 0.208977 L-Serine + 0.004201 Sulfate + 0.000215957 5,6,7,8-Tetrahydrofolate + 0.000215957 Thiamine diphosphate + 0.245675 L-Threonine + 0.0550478 L-Tryptophan + 0.133541 L-Tyrosine + 0.0968419 Undecaprenyl-diphospho-N-acetylmuramoyl-(N-acetylglucosamine)-L-ala-D-glu-meso-2,6-diaminopimeloyl-D-ala-D-ala + 0.139553 UTP + 0.409798 L-Valine + 0.000330231 Zinc => 52.2462 ADP + 52.2462 H+ + 52.242 Phosphate + 0.749462 Diphosphate